A KEGG organism pathway
Organism: Brassica rapa (field mustard) (Eukaryotes > Plants > Eudicots > Mustard family)
The steps and any description are KEGG's general ones. This genome's genes are matched to them by orthology.

## Reactions
  L-Tyrosine => L-Tyrosyl-tRNA(Tyr). ATP + L-Tyrosine + tRNA(Tyr) <=> AMP + Diphosphate + L-Tyrosyl-tRNA(Tyr) (R02918, EC 6.1.1.1). Catalysed by tyrosyl-tRNA synthetase: 103843468, 103835333, 103829015, 103858981.
  L-Alanine => L-Alanyl-tRNA. ATP + L-Alanine + tRNA(Ala) <=> AMP + Diphosphate + L-Alanyl-tRNA (R03038, EC 6.1.1.7). Catalysed by alanyl-tRNA synthetase: 103849540, 103851463, 103832888, 103871359.
  L-Arginine => L-Arginyl-tRNA(Arg). ATP + L-Arginine + tRNA(Arg) <=> AMP + Diphosphate + L-Arginyl-tRNA(Arg) (R03646, EC 6.1.1.19). Catalysed by arginyl-tRNA synthetase: 103866030, 103834842, 103861619.
  L-Asparagine => L-Asparaginyl-tRNA(Asn). ATP + L-Asparagine + tRNA(Asn) <=> AMP + Diphosphate + L-Asparaginyl-tRNA(Asn) (R03648, EC 6.1.1.22). Catalysed by asparaginyl-tRNA synthetase: 103870672, 103868237, 103834005, 103845100, 103859218, 103856804.
  L-Asparaginyl-tRNA(Asn) => L-Aspartyl-tRNA(Asn). L-Asparaginyl-tRNA(Asn) + L-Glutamate + Orthophosphate + ADP <=> L-Aspartyl-tRNA(Asn) + L-Glutamine + ATP + H2O (R04212, EC 6.3.5.6). Catalysed by aspartyl-tRNA(Asn)/glutamyl-tRNA(Gln) amidotransferase subunit A: 103839367; aspartyl-tRNA(Asn)/glutamyl-tRNA(Gln) amidotransferase subunit B: 103860030; aspartyl-tRNA(Asn)/glutamyl-tRNA(Gln) amidotransferase subunit C: 103834504, 103862204.
  L-Cysteine => L-Cysteinyl-tRNA(Cys). ATP + L-Cysteine + tRNA(Cys) <=> AMP + Diphosphate + L-Cysteinyl-tRNA(Cys) (R03650, EC 6.1.1.16). Catalysed by cysteinyl-tRNA synthetase: 103867896, 103844710, 103856987, 103863802, 103850130.
  L-Glutamine => Glutaminyl-tRNA. ATP + L-Glutamine + tRNA(Gln) <=> AMP + Diphosphate + Glutaminyl-tRNA (R03652, EC 6.1.1.18). Catalysed by glutaminyl-tRNA synthetase: 103840558.
  Glutaminyl-tRNA => L-Glutamyl-tRNA(Gln). Glutaminyl-tRNA + L-Glutamate + Orthophosphate + ADP <=> L-Glutamyl-tRNA(Gln) + L-Glutamine + ATP + H2O (R03905, EC 6.3.5.7). Catalysed by aspartyl-tRNA(Asn)/glutamyl-tRNA(Gln) amidotransferase subunit A: 103839367; aspartyl-tRNA(Asn)/glutamyl-tRNA(Gln) amidotransferase subunit B: 103860030; aspartyl-tRNA(Asn)/glutamyl-tRNA(Gln) amidotransferase subunit C: 103834504, 103862204.
  Glycine => Glycyl-tRNA(Gly). ATP + Glycine + tRNA(Gly) <=> AMP + Diphosphate + Glycyl-tRNA(Gly) (R03654, EC 6.1.1.14). Catalysed by glycyl-tRNA synthetase: 103840454, 103828921; glycyl-tRNA synthetase: 103830664.
  L-Histidine => L-Histidyl-tRNA(His). ATP + L-Histidine + tRNA(His) <=> AMP + Diphosphate + L-Histidyl-tRNA(His) (R03655, EC 6.1.1.21). Catalysed by histidyl-tRNA synthetase: 103843343, 103835191, 103858979.
  L-Isoleucine => L-Isoleucyl-tRNA(Ile). ATP + L-Isoleucine + tRNA(Ile) <=> AMP + Diphosphate + L-Isoleucyl-tRNA(Ile) (R03656, EC 6.1.1.5). Catalysed by isoleucyl-tRNA synthetase: 103875015, 103861295, 103864125, 103854571.
  L-Leucine => L-Leucyl-tRNA. ATP + L-Leucine + tRNA(Leu) <=> AMP + Diphosphate + L-Leucyl-tRNA (R03657, EC 6.1.1.4). Catalysed by leucyl-tRNA synthetase: 103843342, 103871736, 103858655.
  L-Lysine => L-Lysyl-tRNA. ATP + L-Lysine + tRNA(Lys) <=> AMP + Diphosphate + L-Lysyl-tRNA (R03658, EC 6.1.1.6). Catalysed by lysyl-tRNA synthetase, class II: 103846034, 103846983, 103870126, 103859404.
  L-Methionine => L-Methionyl-tRNA. ATP + L-Methionine + tRNA(Met) <=> AMP + Diphosphate + L-Methionyl-tRNA (R03659, EC 6.1.1.10). Catalysed by methionyl-tRNA synthetase: 103841446, 103833414, 103863598.
  L-Methionyl-tRNA + 10-Formyltetrahydrofolate <=> Tetrahydrofolate + N-Formylmethionyl-tRNA (R03940, EC 2.1.2.9). Catalysed by methionyl-tRNA formyltransferase: 103831111.
  L-Phenylalanine => L-Phenylalanyl-tRNA(Phe). ATP + L-Phenylalanine + tRNA(Phe) <=> AMP + Diphosphate + L-Phenylalanyl-tRNA(Phe) (R03660, EC 6.1.1.20). Catalysed by phenylalanyl-tRNA synthetase alpha chain: 103842499, 103841707, 103830143, 103864291; phenylalanyl-tRNA synthetase beta chain: 103846367.
  L-Proline => L-Prolyl-tRNA(Pro). ATP + L-Proline + tRNA(Pro) <=> AMP + Diphosphate + L-Prolyl-tRNA(Pro) (R03661, EC 6.1.1.15). Catalysed by prolyl-tRNA synthetase: 103852093, 103842040, 103830342, 103830343, 103863890.
  L-Serine => L-Seryl-tRNA(Ser). ATP + L-Serine + tRNA(Ser) <=> AMP + Diphosphate + L-Seryl-tRNA(Ser) (R03662, EC 6.1.1.11). Catalysed by seryl-tRNA synthetase: 103843218, 103836202, 103874527, 103837178, 103854660.
  L-Threonine => L-Threonyl-tRNA(Thr). ATP + L-Threonine + tRNA(Thr) <=> AMP + Diphosphate + L-Threonyl-tRNA(Thr) (R03663, EC 6.1.1.3). Catalysed by threonyl-tRNA synthetase: 103842713, 103842727, 103874489, 103837192, 103860316.
  L-Tryptophan => L-Tryptophanyl-tRNA(Trp). ATP + L-Tryptophan + tRNA(Trp) <=> AMP + Diphosphate + L-Tryptophanyl-tRNA(Trp) (R03664, EC 6.1.1.2). Catalysed by tryptophanyl-tRNA synthetase: 103850024, 103839978, 103859044, 103857114, 103864695.
  L-Valine => L-Valyl-tRNA(Val). ATP + L-Valine + tRNA(Val) <=> AMP + Diphosphate + L-Valyl-tRNA(Val) (R03665, EC 6.1.1.9). Catalysed by valyl-tRNA synthetase: 103846304, 103836066, 103829823, 103842956, 103872259.
  L-Aspartate => L-Aspartyl-tRNA(Asp). tRNA(Asp) + L-Aspartate + ATP <=> L-Aspartyl-tRNA(Asp) + Diphosphate + AMP (R05577, EC 6.1.1.12). Catalysed by aspartyl-tRNA synthetase: 103849071, 103844519; aspartyl-tRNA synthetase: 103853873, 103862036, 103852042.
  L-Glutamate => L-Glutamyl-tRNA(Glu). tRNA(Glu) + L-Glutamate + ATP <=> L-Glutamyl-tRNA(Glu) + Diphosphate + AMP (R05578, EC 6.1.1.17). Catalysed by glutamyl-tRNA synthetase: 103837134, 103854720, 103866471, 103873823.
  L-Serine => L-Seryl-tRNA(Sec). ATP + L-Serine + tRNA(Sec) <=> AMP + Diphosphate + L-Seryl-tRNA(Sec) (R08218, EC 6.1.1.11). Catalysed by seryl-tRNA synthetase: 103843218, 103836202, 103874527, 103837178, 103854660.

## Other genes on the map
  trnA (41704142): tRNA-Ala [K14218]
  trnA (41704167): tRNA-Ala [K14218]
  trnR (41704146): tRNA-Arg [K14219]
  trnR (41704163): tRNA-Arg [K14219]
  trnR (41704079): tRNA-Arg [K14219]
  trnN (41704147): tRNA-Asn [K14220]
  trnN (41704162): tRNA-Asn [K14220]
  trnN (56141022): tRNA-Asn [K14220]
  trnD (41704091): tRNA-Asp [K14221]
  trnD (56141024): tRNA-Asp [K14221]
  trnC (41704088): tRNA-Cys [K14222]
  trnC (56141000): tRNA-Cys [K14222]
  trnQ (41704074): tRNA-Gln [K14223]
  trnQ (56141013): tRNA-Gln [K14223]
  trnE (41704093): tRNA-Glu [K14224]
  trnE (56141002): tRNA-Glu [K14224]
  trnG (41704041): tRNA-Gly [K14225]
  trnG (56141037): tRNA-Gly [K14225]
  trnG (41704078): tRNA-Gly [K14225]
  trnH (41704114): tRNA-His [K14226]
  trnH (56141008): tRNA-His [K14226]
  trnH (56141054): tRNA-His [K14226]
  trnI (41704141): tRNA-Ile [K14227]
  trnI (41704168): tRNA-Ile [K14227]
  trnL (41704050): tRNA-Leu [K14228]
  trnL (41704151): tRNA-Leu [K14228]
  trnL (41704098): tRNA-Leu [K14228]
  trnL (41704136): tRNA-Leu [K14228]
  trnK (41704107): tRNA-Lys [K14229]
  trnK (56141026): tRNA-Lys [K14229]
  trnfM (41704042): tRNA-Met [K14230]
  trnM (41704056): tRNA-Met [K14230]
  trnI (41704101): tRNA-Ile [K14230]
  trnI (41704133): tRNA-Ile [K14230]
  trnM (56141015): tRNA-Met [K14230]
  trnfM (56141068): tRNA-fMet [K14230]
  trnI (56141073): tRNA-Ile [K14230]
  trnF (41704051): tRNA-Phe [K14231]
  trnP (41704108): tRNA-Pro [K14232]
  trnP (56141001): tRNA-Pro [K14232]
  trnS (41704077): tRNA-Ser [K14233]
  trnS (56141007): tRNA-Ser [K14233]
  trnS (56141032): tRNA-Ser [K14233]
  trnS (41704039): tRNA-Ser [K14233]
  trnS (56141045): tRNA-Ser [K14233]
  trnT (41704049): tRNA-Thr [K14234]
  trnT (41704094): tRNA-Thr [K14234]
  trnW (41704105): tRNA-Trp [K14235]
  trnW (56141005): tRNA-Trp [K14235]
  trnY (41704092): tRNA-Tyr [K14236]
  trnY (56141023): tRNA-Tyr [K14236]
  trnV (41704139): tRNA-Val [K14237]
  trnV (41704170): tRNA-Val [K14237]
  trnV (41704055): tRNA-Val [K14237]

Name of this pathway: Aminoacyl-tRNA biosynthesis - Brassica rapa (field mustard)
KEGG pathway brp00970
Class: Genetic Information Processing > Translation
